# Chromatin organisation > nucleosome remodeling > SWR1 chromatin remodeling complex > SWR1/NuA4-complexes shared module > recruitment factor component SWC4

Organism: Sorghum bicolor
Source: MapMan bin assignment (PLAZA 5.0)

Genes assigned to this bin (1):
- LOC8082922 (SWR1-complex protein 4)

Identifier: 12.4.4.7.3
Parent bin: Chromatin organisation > nucleosome remodeling > SWR1 chromatin remodeling complex > SWR1/NuA4-complexes shared module
